Riboflavin biosynthesis in Vitrella brassicaformis

Class: Cofactor biosynthesis. Proteins placed by automatic annotation (unreviewed entries).

Sub-pathway: 5-amino-6-(D-ribitylamino)uracil from GTP
Step 1 of 4: GTP cyclohydrolase II (EC 3.5.4.25). Genes: Vbra_19552 (A0A0G4H3K7)
  GTP + 4 H2O = 2,5-diamino-6-hydroxy-4-(5-phosphoribosylamino)-pyrimidine + formate + 2 phosphate + 3 H(+) [RHEA:23704]

Sub-pathway: riboflavin from 2-hydroxy-3-oxobutyl phosphate and 5-amino-6-(D-ribitylamino)uracil
Step 1 of 2: 6,7-dimethyl-8-ribityllumazine synthase (EC 2.5.1.78). Genes: Vbra_22167 (A0A0G4GD76)
  (2S)-2-hydroxy-3-oxobutyl phosphate + 5-amino-6-(D-ribitylamino)uracil = 6,7-dimethyl-8-(1-D-ribityl)lumazine + phosphate + 2 H2O + H(+) [RHEA:26152]

Not placed at a step:
Other members. Genes: Vbra_16988 (A0A0G4G4B7)
